Purine nucleoside salvage in Dyella dinghuensis

Class: Purine metabolism. Proteins placed by automatic annotation (unreviewed entries).

Member: S-methyl-5'-thioinosine phosphorylase (EC 2.4.2.44). Genes: EKH79_05210 (A0A3S0PHX0)
  S-methyl-5'-thioinosine + phosphate = 5-(methylsulfanyl)-alpha-D-ribose 1-phosphate + hypoxanthine [RHEA:30643]
